# Staphylococcus saprophyticus AO1

Carbohydrate-active enzymes of this genome, by CAZy family (locus or protein name [GenBank protein]).
Taxonomy ID: 29385
Lineage: cellular organisms; Bacteria; Bacillati; Bacillota; Bacilli; Caryophanales; Staphylococcaceae; Staphylococcus
Glycoside Hydrolases (GH) in 15 proteins; GlycosylTransferases (GT) in 23 proteins; Carbohydrate Esterases (CE) in 2 proteins; Carbohydrate-Binding Modules (CBM) in 5 proteins

GH2
  ACH3TM_02950 [XUT39439.1]
GH13
  ACH3TM_08865 [XUT38218.1]
  ACH3TM_01185 (TreC) [XUT39145.1]
GH25
  ACH3TM_01885 [XUT39267.1]
GH32
  ACH3TM_06670 [XUT37834.1]
GH73
  ACH3TM_05445 [XUT39900.1]
  ACH3TM_02570 [XUT39376.1]
  ACH3TM_11075 [XUT38639.1]
  ACH3TM_07595 [XUT37974.1]
GH170
  ACH3TM_05405 [XUT39893.1]
GHnc
  ACH3TM_04025 (AryK) [XUT39640.1]
  ACH3TM_04845 [XUT39783.1]
  ACH3TM_06405 [XUT37788.1]
  ACH3TM_03065 [XUT39460.1]
  ACH3TM_03060 [XUT39459.1]
GT1
  ACH3TM_02310 [XUT39343.1]
GT2
  ACH3TM_00065 [XUT38957.1]
  ACH3TM_03460 [XUT39531.1]
  ACH3TM_03015 [XUT39450.1]
  ACH3TM_04230 [XUT39676.1]
  ACH3TM_12415 [XUT38891.1]
  ACH3TM_02765 (fragment) [XUT40063.1]
  ACH3TM_02670 [XUT39392.1]
  ACH3TM_10550 [XUT38541.1]
  ACH3TM_02760 (fragment) [XUT39410.1]
  ACH3TM_11920 [XUT40120.1]
GT4
  ACH3TM_09065 (BshA) [XUT38257.1]
  ACH3TM_03030 (GtfA) [XUT39453.1]
  ACH3TM_05115 [XUT39835.1]
GT8
  ACH3TM_03035 (GtfB) [XUT39454.1]
GT26
  ACH3TM_00085 (TarA) [XUT38961.1]
GT28
  ACH3TM_11215 [XUT38664.1]
  ACH3TM_09245 [XUT38291.1]
GT51
  ACH3TM_07795 [XUT38014.1]
  ACH3TM_09105 [XUT38265.1]
  ACH3TM_07065 (SgtB) [XUT37910.1]
GT119
  ACH3TM_10760 (FtsW) [XUT38580.1]
  ACH3TM_06460 [XUT37799.1]
CE9
  ACH3TM_12430 (NagA) [XUT38894.1]
CEnc
  ACH3TM_00625 [XUT39058.1]
CBM50
  ACH3TM_08965 (EbpS) [XUT38238.1]
CBM50+CBM50
  ACH3TM_12165 [XUT38842.1]
  ACH3TM_12645 [XUT38936.1]
CBM50+CBM50+CBM50
  ACH3TM_01535 [XUT39211.1]
  ACH3TM_01240 [XUT39155.1]